Glycogen biosynthesis in Micromonospora rhizosphaerae

Class: Glycan biosynthesis. Proteins placed by automatic annotation (unreviewed entries).

Member: glucose-1-phosphate adenylyltransferase (EC 2.7.7.27). Genes: glgC (GA0070624_2833, A0A1C6S3B1)
  alpha-D-glucose 1-phosphate + ATP + H(+) = ADP-alpha-D-glucose + diphosphate [RHEA:12120]
Other members. Genes: glgB (GA0070624_2830, A0A1C6S3E6)
